Organism: Cucumis sativus
Source: MapMan bin assignment (MapMan store resource 536)

Genes assigned to this bin (1):
- csav3_3g004810

MapMan bin: Protein homeostasis > protein quality control > mitochondrial Hsp70 chaperone system > nucleotide exchange factor (MGE)
Identifier: 19.1.3.3
Parent bin: Protein homeostasis > protein quality control > mitochondrial Hsp70 chaperone system
